Organism: Cochlearius cochlearius. Proteins placed by automatic annotation (unreviewed entries).

Member: aminocarboxymuconate-semialdehyde decarboxylase (EC 4.1.1.45). Genes: Acmsd (COCCOC_R03686, A0A7K8P5G9)
  (2Z,4Z)-2-amino-3-carboxymuconate 6-semialdehyde + H(+) = 2-aminomuconate 6-semialdehyde + CO2 [RHEA:16557]

Pathway: quinolate metabolism (secondary metabolite metabolism) in Cochlearius cochlearius.
